AMP biosynthesis via de novo pathway in Rhodovulum euryhalinum

Class: Purine metabolism. Proteins placed by automatic annotation (unreviewed entries).

Sub-pathway: AMP from IMP
Step 1 of 2: adenylosuccinate synthase (EC 6.3.4.4). Genes: purA (EV655_10899, A0A4R2KLG0)
  IMP + L-aspartate + GTP = N(6)-(1,2-dicarboxyethyl)-AMP + GDP + phosphate + 2 H(+) [RHEA:15753]
Step 2 of 2: adenylosuccinate lyase (EC 4.3.2.2). Genes: EV655_108179 (A0A4R2KFE6)
  N(6)-(1,2-dicarboxyethyl)-AMP = fumarate + AMP [RHEA:16853]
  (2S)-2-[5-amino-1-(5-phospho-beta-D-ribosyl)imidazole-4-carboxamido]succinate = 5-amino-1-(5-phospho-beta-D-ribosyl)imidazole-4-carboxamide + fumarate [RHEA:23920]
